Pathway: beta-Lactam resistance - Campylobacter cuniculorum
KEGG pathway ccun01501
Organism: Campylobacter cuniculorum (Prokaryotes > Bacteria > Campylobacterota > Campylobacter)
Genes are placed on KEGG's reference pathway by orthology. The organism may not use every step.
Class: Human Diseases > Drug resistance: antimicrobial

The beta-lactam antibiotics are the most widely used group of antibiotics, which exert their effect by interfering with the structural crosslinking of peptidoglycans in bacterial cell walls. Over the past decades, a rapid increase in the number of beta-lactam-resistant clinical isolates is observed. Bacterial resistance to beta-lactam antibiotics can be achieved by any of the following strategies: producing inactivating enzymes called beta-lactamases, altering the beta-lactam targets of penicillin-binding proteins (PBPs), reducing transport of beta-lactams into the periplasmic space via changes in porins, and using the mechanisms for exclusion of beta-lactams by way of efflux pumps. Resistance may result from intrinsic properties of organisms, through gene mutations, and through plasmid- and transposon-specified genes.

Interactions and regulation (reference wiring, genes placed by orthology)
- Key: -> activation, -| inhibition, => induced expression, =| repressed expression, --- binding, -+- dissociation, ..> indirect effect, -/- lost interaction, ... state change.
- beta-Lactam antibiotics -| pbpA; mrdA; ftsI; the complex of cmeB + cmeA + cmeC

Genes
- cmeA (CCUN_1615): multidrug efflux system CmeABC, periplasmic fusion protein CmeA [K03585]
- cmeB (CCUN_1616): multidrug efflux system CmeABC, inner membrane drug transporter CmeB [K18138]
- cmeC (CCUN_1617): multidrug efflux system CmeABC, outer membrane lipoprotein CmeC [K18139]
- pbpA (CCUN_0153): penicillin-binding protein 1A [K05366; EC 2.4.99.28, 3.4.16.4]
- mrdA (CCUN_0689): penicillin-binding protein 2 [K05515; EC 3.4.16.4]
- ftsI (CCUN_0114): cell division protein FtsI / penicillin-binding protein [K03587; EC 3.4.16.4]
